Siroheme biosynthesis in Thioalkalivibrio versutus

Class: Porphyrin-containing compound metabolism. Proteins placed by automatic annotation (unreviewed entries).

Sub-pathway: precorrin-2 from uroporphyrinogen III
Step 1 of 1: uroporphyrinogen-III C-methyltransferase (EC 2.1.1.107); precorrin-2 dehydrogenase (EC 1.3.1.76); sirohydrochlorin ferrochelatase (EC 4.99.1.4). Genes: cysG (TVD_03435, A0A0G3G258)
  uroporphyrinogen III + 2 S-adenosyl-L-methionine = precorrin-2 + 2 S-adenosyl-L-homocysteine + H(+) [RHEA:32459]
  precorrin-2 + NAD(+) = sirohydrochlorin + NADH + 2 H(+) [RHEA:15613]
  siroheme + 2 H(+) = sirohydrochlorin + Fe(2+) [RHEA:24360]

Not placed at a step:
Other members. Genes: TVD_04705 (A0A0G3G0K4)
